Reactions with no subsystem in Lachancea fermentati (part 16 of 18)
Subsystem of ecModel_batch_improved (Yeast-Species-GEMs, ec_Lachancea_fermentati_GEM), a genome-scale metabolic model of Lachancea fermentati. It holds 3516 reactions and 670 genes.

reaction | equation | compartment | EC | gene rule | PMID
1-phosphatidyl-1D-myo-inositol (1-16:0, 2-18:1) transport, ER membrane-cell envelope (reversible) | 1-phosphatidyl-1D-myo-inositol (1-16:0, 2-18:1) [cell envelope] → 1-phosphatidyl-1D-myo-inositol (1-16:0, 2-18:1) [endoplasmic reticulum membrane] | several | - | - | -
1-phosphatidyl-1D-myo-inositol (1-16:0, 2-18:1) transport, ER membrane-nucleus | 1-phosphatidyl-1D-myo-inositol (1-16:0, 2-18:1) [endoplasmic reticulum membrane] → 1-phosphatidyl-1D-myo-inositol (1-16:0, 2-18:1) [nucleus] | several | - | - | -
1-phosphatidyl-1D-myo-inositol (1-16:0, 2-18:1) transport, ER membrane-nucleus (reversible) | 1-phosphatidyl-1D-myo-inositol (1-16:0, 2-18:1) [nucleus] → 1-phosphatidyl-1D-myo-inositol (1-16:0, 2-18:1) [endoplasmic reticulum membrane] | several | - | - | -
1-phosphatidyl-1D-myo-inositol (1-16:0, 2-18:1) transport, cytoplasm-ER membrane (reversible) | 1-phosphatidyl-1D-myo-inositol (1-16:0, 2-18:1) [endoplasmic reticulum membrane] → 1-phosphatidyl-1D-myo-inositol (1-16:0, 2-18:1) [cytoplasm] | several | - | - | -
1-phosphatidyl-1D-myo-inositol (1-16:1, 2-18:1) transport, cytoplasm-ER membrane | 1-phosphatidyl-1D-myo-inositol (1-16:1, 2-18:1) [cytoplasm] → 1-phosphatidyl-1D-myo-inositol (1-16:1, 2-18:1) [endoplasmic reticulum membrane] | several | - | - | -
1-phosphatidyl-1D-myo-inositol (1-16:1, 2-18:1) transport, ER membrane-Golgi membrane | 1-phosphatidyl-1D-myo-inositol (1-16:1, 2-18:1) [endoplasmic reticulum membrane] → 1-phosphatidyl-1D-myo-inositol (1-16:1, 2-18:1) [Golgi membrane] | several | - | - | -
1-phosphatidyl-1D-myo-inositol (1-16:1, 2-18:1) transport, ER membrane-Golgi membrane (reversible) | 1-phosphatidyl-1D-myo-inositol (1-16:1, 2-18:1) [Golgi membrane] → 1-phosphatidyl-1D-myo-inositol (1-16:1, 2-18:1) [endoplasmic reticulum membrane] | several | - | - | -
1-phosphatidyl-1D-myo-inositol (1-16:1, 2-18:1) transport, ER membrane-vacuolar membrane | 1-phosphatidyl-1D-myo-inositol (1-16:1, 2-18:1) [endoplasmic reticulum membrane] → 1-phosphatidyl-1D-myo-inositol (1-16:1, 2-18:1) [vacuolar membrane] | several | - | - | -
1-phosphatidyl-1D-myo-inositol (1-16:1, 2-18:1) transport, ER membrane-vacuolar membrane (reversible) | 1-phosphatidyl-1D-myo-inositol (1-16:1, 2-18:1) [vacuolar membrane] → 1-phosphatidyl-1D-myo-inositol (1-16:1, 2-18:1) [endoplasmic reticulum membrane] | several | - | - | -
1-phosphatidyl-1D-myo-inositol (1-16:1, 2-18:1) transport, ER membrane-cell envelope | 1-phosphatidyl-1D-myo-inositol (1-16:1, 2-18:1) [endoplasmic reticulum membrane] → 1-phosphatidyl-1D-myo-inositol (1-16:1, 2-18:1) [cell envelope] | several | - | - | -
1-phosphatidyl-1D-myo-inositol (1-16:1, 2-18:1) transport, ER membrane-cell envelope (reversible) | 1-phosphatidyl-1D-myo-inositol (1-16:1, 2-18:1) [cell envelope] → 1-phosphatidyl-1D-myo-inositol (1-16:1, 2-18:1) [endoplasmic reticulum membrane] | several | - | - | -
1-phosphatidyl-1D-myo-inositol (1-16:1, 2-18:1) transport, ER membrane-nucleus | 1-phosphatidyl-1D-myo-inositol (1-16:1, 2-18:1) [endoplasmic reticulum membrane] → 1-phosphatidyl-1D-myo-inositol (1-16:1, 2-18:1) [nucleus] | several | - | - | -
1-phosphatidyl-1D-myo-inositol (1-16:1, 2-18:1) transport, ER membrane-nucleus (reversible) | 1-phosphatidyl-1D-myo-inositol (1-16:1, 2-18:1) [nucleus] → 1-phosphatidyl-1D-myo-inositol (1-16:1, 2-18:1) [endoplasmic reticulum membrane] | several | - | - | -
1-phosphatidyl-1D-myo-inositol (1-16:1, 2-18:1) transport, cytoplasm-ER membrane (reversible) | 1-phosphatidyl-1D-myo-inositol (1-16:1, 2-18:1) [endoplasmic reticulum membrane] → 1-phosphatidyl-1D-myo-inositol (1-16:1, 2-18:1) [cytoplasm] | several | - | - | -
1-phosphatidyl-1D-myo-inositol (1-18:1, 2-18:1) transport, cytoplasm-ER membrane | 1-phosphatidyl-1D-myo-inositol (1-18:1, 2-18:1) [cytoplasm] → 1-phosphatidyl-1D-myo-inositol (1-18:1, 2-18:1) [endoplasmic reticulum membrane] | several | - | - | -
1-phosphatidyl-1D-myo-inositol (1-18:1, 2-18:1) transport, ER membrane-Golgi membrane | 1-phosphatidyl-1D-myo-inositol (1-18:1, 2-18:1) [endoplasmic reticulum membrane] → 1-phosphatidyl-1D-myo-inositol (1-18:1, 2-18:1) [Golgi membrane] | several | - | - | -
1-phosphatidyl-1D-myo-inositol (1-18:1, 2-18:1) transport, ER membrane-Golgi membrane (reversible) | 1-phosphatidyl-1D-myo-inositol (1-18:1, 2-18:1) [Golgi membrane] → 1-phosphatidyl-1D-myo-inositol (1-18:1, 2-18:1) [endoplasmic reticulum membrane] | several | - | - | -
1-phosphatidyl-1D-myo-inositol (1-18:1, 2-18:1) transport, ER membrane-vacuolar membrane | 1-phosphatidyl-1D-myo-inositol (1-18:1, 2-18:1) [endoplasmic reticulum membrane] → 1-phosphatidyl-1D-myo-inositol (1-18:1, 2-18:1) [vacuolar membrane] | several | - | - | -
1-phosphatidyl-1D-myo-inositol (1-18:1, 2-18:1) transport, ER membrane-vacuolar membrane (reversible) | 1-phosphatidyl-1D-myo-inositol (1-18:1, 2-18:1) [vacuolar membrane] → 1-phosphatidyl-1D-myo-inositol (1-18:1, 2-18:1) [endoplasmic reticulum membrane] | several | - | - | -
1-phosphatidyl-1D-myo-inositol (1-18:1, 2-18:1) transport, ER membrane-cell envelope | 1-phosphatidyl-1D-myo-inositol (1-18:1, 2-18:1) [endoplasmic reticulum membrane] → 1-phosphatidyl-1D-myo-inositol (1-18:1, 2-18:1) [cell envelope] | several | - | - | -
1-phosphatidyl-1D-myo-inositol (1-18:1, 2-18:1) transport, ER membrane-cell envelope (reversible) | 1-phosphatidyl-1D-myo-inositol (1-18:1, 2-18:1) [cell envelope] → 1-phosphatidyl-1D-myo-inositol (1-18:1, 2-18:1) [endoplasmic reticulum membrane] | several | - | - | -
1-phosphatidyl-1D-myo-inositol (1-18:1, 2-18:1) transport, ER membrane-nucleus | 1-phosphatidyl-1D-myo-inositol (1-18:1, 2-18:1) [endoplasmic reticulum membrane] → 1-phosphatidyl-1D-myo-inositol (1-18:1, 2-18:1) [nucleus] | several | - | - | -
1-phosphatidyl-1D-myo-inositol (1-18:1, 2-18:1) transport, ER membrane-nucleus (reversible) | 1-phosphatidyl-1D-myo-inositol (1-18:1, 2-18:1) [nucleus] → 1-phosphatidyl-1D-myo-inositol (1-18:1, 2-18:1) [endoplasmic reticulum membrane] | several | - | - | -
1-phosphatidyl-1D-myo-inositol (1-18:1, 2-18:1) transport, cytoplasm-ER membrane (reversible) | 1-phosphatidyl-1D-myo-inositol (1-18:1, 2-18:1) [endoplasmic reticulum membrane] → 1-phosphatidyl-1D-myo-inositol (1-18:1, 2-18:1) [cytoplasm] | several | - | - | -
1-phosphatidyl-1D-myo-inositol 4,5-bisphosphate (1-16:0, 2-16:1) transport, cell envelope-cytoplasm | 1-phosphatidyl-1D-myo-inositol 4,5-bisphosphate (1-16:0, 2-16:1) [cell envelope] → 1-phosphatidyl-1D-myo-inositol 4,5-bisphosphate (1-16:0, 2-16:1) [cytoplasm] | several | - | - | -
1-phosphatidyl-1D-myo-inositol 4,5-bisphosphate (1-16:0, 2-16:1) transport, cell envelope-cytoplasm (reversible) | 1-phosphatidyl-1D-myo-inositol 4,5-bisphosphate (1-16:0, 2-16:1) [cytoplasm] → 1-phosphatidyl-1D-myo-inositol 4,5-bisphosphate (1-16:0, 2-16:1) [cell envelope] | several | - | - | -
1-phosphatidyl-1D-myo-inositol 4,5-bisphosphate (1-16:0, 2-16:1) transport, cell envelope-ER membrane | 1-phosphatidyl-1D-myo-inositol 4,5-bisphosphate (1-16:0, 2-16:1) [cell envelope] → 1-phosphatidyl-1D-myo-inositol 4,5-bisphosphate (1-16:0, 2-16:1) [endoplasmic reticulum membrane] | several | - | - | -
1-phosphatidyl-1D-myo-inositol 4,5-bisphosphate (1-16:0, 2-16:1) transport, cell envelope-ER membrane (reversible) | 1-phosphatidyl-1D-myo-inositol 4,5-bisphosphate (1-16:0, 2-16:1) [endoplasmic reticulum membrane] → 1-phosphatidyl-1D-myo-inositol 4,5-bisphosphate (1-16:0, 2-16:1) [cell envelope] | several | - | - | -
1-phosphatidyl-1D-myo-inositol 4,5-bisphosphate (1-16:0, 2-16:1) transport, nucleus-cytoplasm (reversible) | 1-phosphatidyl-1D-myo-inositol 4,5-bisphosphate (1-16:0, 2-16:1) [cytoplasm] → 1-phosphatidyl-1D-myo-inositol 4,5-bisphosphate (1-16:0, 2-16:1) [nucleus] | several | - | - | -
1-phosphatidyl-1D-myo-inositol 4,5-bisphosphate (1-16:0, 2-16:1) transport, nucleus-cytoplasm | 1-phosphatidyl-1D-myo-inositol 4,5-bisphosphate (1-16:0, 2-16:1) [nucleus] → 1-phosphatidyl-1D-myo-inositol 4,5-bisphosphate (1-16:0, 2-16:1) [cytoplasm] | several | - | - | -
1-phosphatidyl-1D-myo-inositol 4,5-bisphosphate (1-16:1, 2-16:1) transport, cell envelope-cytoplasm | 1-phosphatidyl-1D-myo-inositol 4,5-bisphosphate (1-16:1, 2-16:1) [cell envelope] → 1-phosphatidyl-1D-myo-inositol 4,5-bisphosphate (1-16:1, 2-16:1) [cytoplasm] | several | - | - | -
1-phosphatidyl-1D-myo-inositol 4,5-bisphosphate (1-16:1, 2-16:1) transport, cell envelope-cytoplasm (reversible) | 1-phosphatidyl-1D-myo-inositol 4,5-bisphosphate (1-16:1, 2-16:1) [cytoplasm] → 1-phosphatidyl-1D-myo-inositol 4,5-bisphosphate (1-16:1, 2-16:1) [cell envelope] | several | - | - | -
1-phosphatidyl-1D-myo-inositol 4,5-bisphosphate (1-16:1, 2-16:1) transport, cell envelope-ER membrane | 1-phosphatidyl-1D-myo-inositol 4,5-bisphosphate (1-16:1, 2-16:1) [cell envelope] → 1-phosphatidyl-1D-myo-inositol 4,5-bisphosphate (1-16:1, 2-16:1) [endoplasmic reticulum membrane] | several | - | - | -
1-phosphatidyl-1D-myo-inositol 4,5-bisphosphate (1-16:1, 2-16:1) transport, cell envelope-ER membrane (reversible) | 1-phosphatidyl-1D-myo-inositol 4,5-bisphosphate (1-16:1, 2-16:1) [endoplasmic reticulum membrane] → 1-phosphatidyl-1D-myo-inositol 4,5-bisphosphate (1-16:1, 2-16:1) [cell envelope] | several | - | - | -
1-phosphatidyl-1D-myo-inositol 4,5-bisphosphate (1-16:1, 2-16:1) transport, nucleus-cytoplasm (reversible) | 1-phosphatidyl-1D-myo-inositol 4,5-bisphosphate (1-16:1, 2-16:1) [cytoplasm] → 1-phosphatidyl-1D-myo-inositol 4,5-bisphosphate (1-16:1, 2-16:1) [nucleus] | several | - | - | -
1-phosphatidyl-1D-myo-inositol 4,5-bisphosphate (1-16:1, 2-16:1) transport, nucleus-cytoplasm | 1-phosphatidyl-1D-myo-inositol 4,5-bisphosphate (1-16:1, 2-16:1) [nucleus] → 1-phosphatidyl-1D-myo-inositol 4,5-bisphosphate (1-16:1, 2-16:1) [cytoplasm] | several | - | - | -
1-phosphatidyl-1D-myo-inositol 4,5-bisphosphate (1-18:0, 2-16:1) transport, cell envelope-cytoplasm | 1-phosphatidyl-1D-myo-inositol 4,5-bisphosphate (1-18:0, 2-16:1) [cell envelope] → 1-phosphatidyl-1D-myo-inositol 4,5-bisphosphate (1-18:0, 2-16:1) [cytoplasm] | several | - | - | -
1-phosphatidyl-1D-myo-inositol 4,5-bisphosphate (1-18:0, 2-16:1) transport, cell envelope-cytoplasm (reversible) | 1-phosphatidyl-1D-myo-inositol 4,5-bisphosphate (1-18:0, 2-16:1) [cytoplasm] → 1-phosphatidyl-1D-myo-inositol 4,5-bisphosphate (1-18:0, 2-16:1) [cell envelope] | several | - | - | -
1-phosphatidyl-1D-myo-inositol 4,5-bisphosphate (1-18:0, 2-16:1) transport, cell envelope-ER membrane | 1-phosphatidyl-1D-myo-inositol 4,5-bisphosphate (1-18:0, 2-16:1) [cell envelope] → 1-phosphatidyl-1D-myo-inositol 4,5-bisphosphate (1-18:0, 2-16:1) [endoplasmic reticulum membrane] | several | - | - | -
1-phosphatidyl-1D-myo-inositol 4,5-bisphosphate (1-18:0, 2-16:1) transport, cell envelope-ER membrane (reversible) | 1-phosphatidyl-1D-myo-inositol 4,5-bisphosphate (1-18:0, 2-16:1) [endoplasmic reticulum membrane] → 1-phosphatidyl-1D-myo-inositol 4,5-bisphosphate (1-18:0, 2-16:1) [cell envelope] | several | - | - | -
1-phosphatidyl-1D-myo-inositol 4,5-bisphosphate (1-18:0, 2-16:1) transport, nucleus-cytoplasm (reversible) | 1-phosphatidyl-1D-myo-inositol 4,5-bisphosphate (1-18:0, 2-16:1) [cytoplasm] → 1-phosphatidyl-1D-myo-inositol 4,5-bisphosphate (1-18:0, 2-16:1) [nucleus] | several | - | - | -
1-phosphatidyl-1D-myo-inositol 4,5-bisphosphate (1-18:0, 2-16:1) transport, nucleus-cytoplasm | 1-phosphatidyl-1D-myo-inositol 4,5-bisphosphate (1-18:0, 2-16:1) [nucleus] → 1-phosphatidyl-1D-myo-inositol 4,5-bisphosphate (1-18:0, 2-16:1) [cytoplasm] | several | - | - | -
1-phosphatidyl-1D-myo-inositol 4,5-bisphosphate (1-18:1, 2-16:1) transport, cell envelope-cytoplasm | 1-phosphatidyl-1D-myo-inositol 4,5-bisphosphate (1-18:1, 2-16:1) [cell envelope] → 1-phosphatidyl-1D-myo-inositol 4,5-bisphosphate (1-18:1, 2-16:1) [cytoplasm] | several | - | - | -
1-phosphatidyl-1D-myo-inositol 4,5-bisphosphate (1-18:1, 2-16:1) transport, cell envelope-cytoplasm (reversible) | 1-phosphatidyl-1D-myo-inositol 4,5-bisphosphate (1-18:1, 2-16:1) [cytoplasm] → 1-phosphatidyl-1D-myo-inositol 4,5-bisphosphate (1-18:1, 2-16:1) [cell envelope] | several | - | - | -
1-phosphatidyl-1D-myo-inositol 4,5-bisphosphate (1-18:1, 2-16:1) transport, cell envelope-ER membrane | 1-phosphatidyl-1D-myo-inositol 4,5-bisphosphate (1-18:1, 2-16:1) [cell envelope] → 1-phosphatidyl-1D-myo-inositol 4,5-bisphosphate (1-18:1, 2-16:1) [endoplasmic reticulum membrane] | several | - | - | -
1-phosphatidyl-1D-myo-inositol 4,5-bisphosphate (1-18:1, 2-16:1) transport, cell envelope-ER membrane (reversible) | 1-phosphatidyl-1D-myo-inositol 4,5-bisphosphate (1-18:1, 2-16:1) [endoplasmic reticulum membrane] → 1-phosphatidyl-1D-myo-inositol 4,5-bisphosphate (1-18:1, 2-16:1) [cell envelope] | several | - | - | -
1-phosphatidyl-1D-myo-inositol 4,5-bisphosphate (1-18:1, 2-16:1) transport, nucleus-cytoplasm (reversible) | 1-phosphatidyl-1D-myo-inositol 4,5-bisphosphate (1-18:1, 2-16:1) [cytoplasm] → 1-phosphatidyl-1D-myo-inositol 4,5-bisphosphate (1-18:1, 2-16:1) [nucleus] | several | - | - | -
1-phosphatidyl-1D-myo-inositol 4,5-bisphosphate (1-18:1, 2-16:1) transport, nucleus-cytoplasm | 1-phosphatidyl-1D-myo-inositol 4,5-bisphosphate (1-18:1, 2-16:1) [nucleus] → 1-phosphatidyl-1D-myo-inositol 4,5-bisphosphate (1-18:1, 2-16:1) [cytoplasm] | several | - | - | -
1-phosphatidyl-1D-myo-inositol 4,5-bisphosphate (1-16:0, 2-18:1) transport, cell envelope-cytoplasm | 1-phosphatidyl-1D-myo-inositol 4,5-bisphosphate (1-16:0, 2-18:1) [cell envelope] → 1-phosphatidyl-1D-myo-inositol 4,5-bisphosphate (1-16:0, 2-18:1) [cytoplasm] | several | - | - | -
1-phosphatidyl-1D-myo-inositol 4,5-bisphosphate (1-16:0, 2-18:1) transport, cell envelope-cytoplasm (reversible) | 1-phosphatidyl-1D-myo-inositol 4,5-bisphosphate (1-16:0, 2-18:1) [cytoplasm] → 1-phosphatidyl-1D-myo-inositol 4,5-bisphosphate (1-16:0, 2-18:1) [cell envelope] | several | - | - | -
1-phosphatidyl-1D-myo-inositol 4,5-bisphosphate (1-16:0, 2-18:1) transport, cell envelope-ER membrane | 1-phosphatidyl-1D-myo-inositol 4,5-bisphosphate (1-16:0, 2-18:1) [cell envelope] → 1-phosphatidyl-1D-myo-inositol 4,5-bisphosphate (1-16:0, 2-18:1) [endoplasmic reticulum membrane] | several | - | - | -
1-phosphatidyl-1D-myo-inositol 4,5-bisphosphate (1-16:0, 2-18:1) transport, cell envelope-ER membrane (reversible) | 1-phosphatidyl-1D-myo-inositol 4,5-bisphosphate (1-16:0, 2-18:1) [endoplasmic reticulum membrane] → 1-phosphatidyl-1D-myo-inositol 4,5-bisphosphate (1-16:0, 2-18:1) [cell envelope] | several | - | - | -
1-phosphatidyl-1D-myo-inositol 4,5-bisphosphate (1-16:0, 2-18:1) transport, nucleus-cytoplasm (reversible) | 1-phosphatidyl-1D-myo-inositol 4,5-bisphosphate (1-16:0, 2-18:1) [cytoplasm] → 1-phosphatidyl-1D-myo-inositol 4,5-bisphosphate (1-16:0, 2-18:1) [nucleus] | several | - | - | -
1-phosphatidyl-1D-myo-inositol 4,5-bisphosphate (1-16:0, 2-18:1) transport, nucleus-cytoplasm | 1-phosphatidyl-1D-myo-inositol 4,5-bisphosphate (1-16:0, 2-18:1) [nucleus] → 1-phosphatidyl-1D-myo-inositol 4,5-bisphosphate (1-16:0, 2-18:1) [cytoplasm] | several | - | - | -
1-phosphatidyl-1D-myo-inositol 4,5-bisphosphate (1-16:1, 2-18:1) transport, cell envelope-cytoplasm | 1-phosphatidyl-1D-myo-inositol 4,5-bisphosphate (1-16:1, 2-18:1) [cell envelope] → 1-phosphatidyl-1D-myo-inositol 4,5-bisphosphate (1-16:1, 2-18:1) [cytoplasm] | several | - | - | -
1-phosphatidyl-1D-myo-inositol 4,5-bisphosphate (1-16:1, 2-18:1) transport, cell envelope-cytoplasm (reversible) | 1-phosphatidyl-1D-myo-inositol 4,5-bisphosphate (1-16:1, 2-18:1) [cytoplasm] → 1-phosphatidyl-1D-myo-inositol 4,5-bisphosphate (1-16:1, 2-18:1) [cell envelope] | several | - | - | -
1-phosphatidyl-1D-myo-inositol 4,5-bisphosphate (1-16:1, 2-18:1) transport, cell envelope-ER membrane | 1-phosphatidyl-1D-myo-inositol 4,5-bisphosphate (1-16:1, 2-18:1) [cell envelope] → 1-phosphatidyl-1D-myo-inositol 4,5-bisphosphate (1-16:1, 2-18:1) [endoplasmic reticulum membrane] | several | - | - | -
1-phosphatidyl-1D-myo-inositol 4,5-bisphosphate (1-16:1, 2-18:1) transport, cell envelope-ER membrane (reversible) | 1-phosphatidyl-1D-myo-inositol 4,5-bisphosphate (1-16:1, 2-18:1) [endoplasmic reticulum membrane] → 1-phosphatidyl-1D-myo-inositol 4,5-bisphosphate (1-16:1, 2-18:1) [cell envelope] | several | - | - | -
1-phosphatidyl-1D-myo-inositol 4,5-bisphosphate (1-16:1, 2-18:1) transport, nucleus-cytoplasm (reversible) | 1-phosphatidyl-1D-myo-inositol 4,5-bisphosphate (1-16:1, 2-18:1) [cytoplasm] → 1-phosphatidyl-1D-myo-inositol 4,5-bisphosphate (1-16:1, 2-18:1) [nucleus] | several | - | - | -
1-phosphatidyl-1D-myo-inositol 4,5-bisphosphate (1-16:1, 2-18:1) transport, nucleus-cytoplasm | 1-phosphatidyl-1D-myo-inositol 4,5-bisphosphate (1-16:1, 2-18:1) [nucleus] → 1-phosphatidyl-1D-myo-inositol 4,5-bisphosphate (1-16:1, 2-18:1) [cytoplasm] | several | - | - | -
1-phosphatidyl-1D-myo-inositol 4,5-bisphosphate (1-18:0, 2-18:1) transport, cell envelope-cytoplasm | 1-phosphatidyl-1D-myo-inositol 4,5-bisphosphate (1-18:0, 2-18:1) [cell envelope] → 1-phosphatidyl-1D-myo-inositol 4,5-bisphosphate (1-18:0, 2-18:1) [cytoplasm] | several | - | - | -
1-phosphatidyl-1D-myo-inositol 4,5-bisphosphate (1-18:0, 2-18:1) transport, cell envelope-cytoplasm (reversible) | 1-phosphatidyl-1D-myo-inositol 4,5-bisphosphate (1-18:0, 2-18:1) [cytoplasm] → 1-phosphatidyl-1D-myo-inositol 4,5-bisphosphate (1-18:0, 2-18:1) [cell envelope] | several | - | - | -
1-phosphatidyl-1D-myo-inositol 4,5-bisphosphate (1-18:0, 2-18:1) transport, cell envelope-ER membrane | 1-phosphatidyl-1D-myo-inositol 4,5-bisphosphate (1-18:0, 2-18:1) [cell envelope] → 1-phosphatidyl-1D-myo-inositol 4,5-bisphosphate (1-18:0, 2-18:1) [endoplasmic reticulum membrane] | several | - | - | -
1-phosphatidyl-1D-myo-inositol 4,5-bisphosphate (1-18:0, 2-18:1) transport, cell envelope-ER membrane (reversible) | 1-phosphatidyl-1D-myo-inositol 4,5-bisphosphate (1-18:0, 2-18:1) [endoplasmic reticulum membrane] → 1-phosphatidyl-1D-myo-inositol 4,5-bisphosphate (1-18:0, 2-18:1) [cell envelope] | several | - | - | -
1-phosphatidyl-1D-myo-inositol 4,5-bisphosphate (1-18:0, 2-18:1) transport, nucleus-cytoplasm (reversible) | 1-phosphatidyl-1D-myo-inositol 4,5-bisphosphate (1-18:0, 2-18:1) [cytoplasm] → 1-phosphatidyl-1D-myo-inositol 4,5-bisphosphate (1-18:0, 2-18:1) [nucleus] | several | - | - | -
1-phosphatidyl-1D-myo-inositol 4,5-bisphosphate (1-18:0, 2-18:1) transport, nucleus-cytoplasm | 1-phosphatidyl-1D-myo-inositol 4,5-bisphosphate (1-18:0, 2-18:1) [nucleus] → 1-phosphatidyl-1D-myo-inositol 4,5-bisphosphate (1-18:0, 2-18:1) [cytoplasm] | several | - | - | -
1-phosphatidyl-1D-myo-inositol 4,5-bisphosphate (1-18:1, 2-18:1) transport, cell envelope-cytoplasm | 1-phosphatidyl-1D-myo-inositol 4,5-bisphosphate (1-18:1, 2-18:1) [cell envelope] → 1-phosphatidyl-1D-myo-inositol 4,5-bisphosphate (1-18:1, 2-18:1) [cytoplasm] | several | - | - | -
1-phosphatidyl-1D-myo-inositol 4,5-bisphosphate (1-18:1, 2-18:1) transport, cell envelope-cytoplasm (reversible) | 1-phosphatidyl-1D-myo-inositol 4,5-bisphosphate (1-18:1, 2-18:1) [cytoplasm] → 1-phosphatidyl-1D-myo-inositol 4,5-bisphosphate (1-18:1, 2-18:1) [cell envelope] | several | - | - | -
1-phosphatidyl-1D-myo-inositol 4,5-bisphosphate (1-18:1, 2-18:1) transport, cell envelope-ER membrane | 1-phosphatidyl-1D-myo-inositol 4,5-bisphosphate (1-18:1, 2-18:1) [cell envelope] → 1-phosphatidyl-1D-myo-inositol 4,5-bisphosphate (1-18:1, 2-18:1) [endoplasmic reticulum membrane] | several | - | - | -
1-phosphatidyl-1D-myo-inositol 4,5-bisphosphate (1-18:1, 2-18:1) transport, cell envelope-ER membrane (reversible) | 1-phosphatidyl-1D-myo-inositol 4,5-bisphosphate (1-18:1, 2-18:1) [endoplasmic reticulum membrane] → 1-phosphatidyl-1D-myo-inositol 4,5-bisphosphate (1-18:1, 2-18:1) [cell envelope] | several | - | - | -
1-phosphatidyl-1D-myo-inositol 4,5-bisphosphate (1-18:1, 2-18:1) transport, nucleus-cytoplasm (reversible) | 1-phosphatidyl-1D-myo-inositol 4,5-bisphosphate (1-18:1, 2-18:1) [cytoplasm] → 1-phosphatidyl-1D-myo-inositol 4,5-bisphosphate (1-18:1, 2-18:1) [nucleus] | several | - | - | -
1-phosphatidyl-1D-myo-inositol 4,5-bisphosphate (1-18:1, 2-18:1) transport, nucleus-cytoplasm | 1-phosphatidyl-1D-myo-inositol 4,5-bisphosphate (1-18:1, 2-18:1) [nucleus] → 1-phosphatidyl-1D-myo-inositol 4,5-bisphosphate (1-18:1, 2-18:1) [cytoplasm] | several | - | - | -
1-phosphatidyl-1D-myo-inositol 4-phosphate (1-16:0, 2-16:1) transport, cell envelope-cytoplasm | 1-phosphatidyl-1D-myo-inositol 4-phosphate (1-16:0, 2-16:1) [cell envelope] → 1-phosphatidyl-1D-myo-inositol 4-phosphate (1-16:0, 2-16:1) [cytoplasm] | several | - | - | -
1-phosphatidyl-1D-myo-inositol 4-phosphate (1-16:0, 2-16:1) transport, cell envelope-cytoplasm (reversible) | 1-phosphatidyl-1D-myo-inositol 4-phosphate (1-16:0, 2-16:1) [cytoplasm] → 1-phosphatidyl-1D-myo-inositol 4-phosphate (1-16:0, 2-16:1) [cell envelope] | several | - | - | -
1-phosphatidyl-1D-myo-inositol 4-phosphate (1-16:0, 2-16:1) transport, cell envelope-ER membrane | 1-phosphatidyl-1D-myo-inositol 4-phosphate (1-16:0, 2-16:1) [cell envelope] → 1-phosphatidyl-1D-myo-inositol 4-phosphate (1-16:0, 2-16:1) [endoplasmic reticulum membrane] | several | - | - | -
1-phosphatidyl-1D-myo-inositol 4-phosphate (1-16:0, 2-16:1) transport, cell envelope-ER membrane (reversible) | 1-phosphatidyl-1D-myo-inositol 4-phosphate (1-16:0, 2-16:1) [endoplasmic reticulum membrane] → 1-phosphatidyl-1D-myo-inositol 4-phosphate (1-16:0, 2-16:1) [cell envelope] | several | - | - | -
1-phosphatidyl-1D-myo-inositol 4-phosphate (1-16:1, 2-16:1) transport, cell envelope-cytoplasm | 1-phosphatidyl-1D-myo-inositol 4-phosphate (1-16:1, 2-16:1) [cell envelope] → 1-phosphatidyl-1D-myo-inositol 4-phosphate (1-16:1, 2-16:1) [cytoplasm] | several | - | - | -
1-phosphatidyl-1D-myo-inositol 4-phosphate (1-16:1, 2-16:1) transport, cell envelope-cytoplasm (reversible) | 1-phosphatidyl-1D-myo-inositol 4-phosphate (1-16:1, 2-16:1) [cytoplasm] → 1-phosphatidyl-1D-myo-inositol 4-phosphate (1-16:1, 2-16:1) [cell envelope] | several | - | - | -
1-phosphatidyl-1D-myo-inositol 4-phosphate (1-16:1, 2-16:1) transport, cell envelope-ER membrane | 1-phosphatidyl-1D-myo-inositol 4-phosphate (1-16:1, 2-16:1) [cell envelope] → 1-phosphatidyl-1D-myo-inositol 4-phosphate (1-16:1, 2-16:1) [endoplasmic reticulum membrane] | several | - | - | -
1-phosphatidyl-1D-myo-inositol 4-phosphate (1-16:1, 2-16:1) transport, cell envelope-ER membrane (reversible) | 1-phosphatidyl-1D-myo-inositol 4-phosphate (1-16:1, 2-16:1) [endoplasmic reticulum membrane] → 1-phosphatidyl-1D-myo-inositol 4-phosphate (1-16:1, 2-16:1) [cell envelope] | several | - | - | -
1-phosphatidyl-1D-myo-inositol 4-phosphate (1-18:0, 2-16:1) transport, cell envelope-cytoplasm | 1-phosphatidyl-1D-myo-inositol 4-phosphate (1-18:0, 2-16:1) [cell envelope] → 1-phosphatidyl-1D-myo-inositol 4-phosphate (1-18:0, 2-16:1) [cytoplasm] | several | - | - | -
1-phosphatidyl-1D-myo-inositol 4-phosphate (1-18:0, 2-16:1) transport, cell envelope-cytoplasm (reversible) | 1-phosphatidyl-1D-myo-inositol 4-phosphate (1-18:0, 2-16:1) [cytoplasm] → 1-phosphatidyl-1D-myo-inositol 4-phosphate (1-18:0, 2-16:1) [cell envelope] | several | - | - | -
1-phosphatidyl-1D-myo-inositol 4-phosphate (1-18:0, 2-16:1) transport, cell envelope-ER membrane | 1-phosphatidyl-1D-myo-inositol 4-phosphate (1-18:0, 2-16:1) [cell envelope] → 1-phosphatidyl-1D-myo-inositol 4-phosphate (1-18:0, 2-16:1) [endoplasmic reticulum membrane] | several | - | - | -
1-phosphatidyl-1D-myo-inositol 4-phosphate (1-18:0, 2-16:1) transport, cell envelope-ER membrane (reversible) | 1-phosphatidyl-1D-myo-inositol 4-phosphate (1-18:0, 2-16:1) [endoplasmic reticulum membrane] → 1-phosphatidyl-1D-myo-inositol 4-phosphate (1-18:0, 2-16:1) [cell envelope] | several | - | - | -
1-phosphatidyl-1D-myo-inositol 4-phosphate (1-18:1, 2-16:1) transport, cell envelope-cytoplasm | 1-phosphatidyl-1D-myo-inositol 4-phosphate (1-18:1, 2-16:1) [cell envelope] → 1-phosphatidyl-1D-myo-inositol 4-phosphate (1-18:1, 2-16:1) [cytoplasm] | several | - | - | -
1-phosphatidyl-1D-myo-inositol 4-phosphate (1-18:1, 2-16:1) transport, cell envelope-cytoplasm (reversible) | 1-phosphatidyl-1D-myo-inositol 4-phosphate (1-18:1, 2-16:1) [cytoplasm] → 1-phosphatidyl-1D-myo-inositol 4-phosphate (1-18:1, 2-16:1) [cell envelope] | several | - | - | -
1-phosphatidyl-1D-myo-inositol 4-phosphate (1-18:1, 2-16:1) transport, cell envelope-ER membrane | 1-phosphatidyl-1D-myo-inositol 4-phosphate (1-18:1, 2-16:1) [cell envelope] → 1-phosphatidyl-1D-myo-inositol 4-phosphate (1-18:1, 2-16:1) [endoplasmic reticulum membrane] | several | - | - | -
1-phosphatidyl-1D-myo-inositol 4-phosphate (1-18:1, 2-16:1) transport, cell envelope-ER membrane (reversible) | 1-phosphatidyl-1D-myo-inositol 4-phosphate (1-18:1, 2-16:1) [endoplasmic reticulum membrane] → 1-phosphatidyl-1D-myo-inositol 4-phosphate (1-18:1, 2-16:1) [cell envelope] | several | - | - | -
1-phosphatidyl-1D-myo-inositol 4-phosphate (1-16:0, 2-18:1) transport, cell envelope-cytoplasm | 1-phosphatidyl-1D-myo-inositol 4-phosphate (1-16:0, 2-18:1) [cell envelope] → 1-phosphatidyl-1D-myo-inositol 4-phosphate (1-16:0, 2-18:1) [cytoplasm] | several | - | - | -
1-phosphatidyl-1D-myo-inositol 4-phosphate (1-16:0, 2-18:1) transport, cell envelope-cytoplasm (reversible) | 1-phosphatidyl-1D-myo-inositol 4-phosphate (1-16:0, 2-18:1) [cytoplasm] → 1-phosphatidyl-1D-myo-inositol 4-phosphate (1-16:0, 2-18:1) [cell envelope] | several | - | - | -
1-phosphatidyl-1D-myo-inositol 4-phosphate (1-16:0, 2-18:1) transport, cell envelope-ER membrane | 1-phosphatidyl-1D-myo-inositol 4-phosphate (1-16:0, 2-18:1) [cell envelope] → 1-phosphatidyl-1D-myo-inositol 4-phosphate (1-16:0, 2-18:1) [endoplasmic reticulum membrane] | several | - | - | -
1-phosphatidyl-1D-myo-inositol 4-phosphate (1-16:0, 2-18:1) transport, cell envelope-ER membrane (reversible) | 1-phosphatidyl-1D-myo-inositol 4-phosphate (1-16:0, 2-18:1) [endoplasmic reticulum membrane] → 1-phosphatidyl-1D-myo-inositol 4-phosphate (1-16:0, 2-18:1) [cell envelope] | several | - | - | -
1-phosphatidyl-1D-myo-inositol 4-phosphate (1-16:1, 2-18:1) transport, cell envelope-cytoplasm | 1-phosphatidyl-1D-myo-inositol 4-phosphate (1-16:1, 2-18:1) [cell envelope] → 1-phosphatidyl-1D-myo-inositol 4-phosphate (1-16:1, 2-18:1) [cytoplasm] | several | - | - | -
1-phosphatidyl-1D-myo-inositol 4-phosphate (1-16:1, 2-18:1) transport, cell envelope-cytoplasm (reversible) | 1-phosphatidyl-1D-myo-inositol 4-phosphate (1-16:1, 2-18:1) [cytoplasm] → 1-phosphatidyl-1D-myo-inositol 4-phosphate (1-16:1, 2-18:1) [cell envelope] | several | - | - | -
1-phosphatidyl-1D-myo-inositol 4-phosphate (1-16:1, 2-18:1) transport, cell envelope-ER membrane | 1-phosphatidyl-1D-myo-inositol 4-phosphate (1-16:1, 2-18:1) [cell envelope] → 1-phosphatidyl-1D-myo-inositol 4-phosphate (1-16:1, 2-18:1) [endoplasmic reticulum membrane] | several | - | - | -
1-phosphatidyl-1D-myo-inositol 4-phosphate (1-16:1, 2-18:1) transport, cell envelope-ER membrane (reversible) | 1-phosphatidyl-1D-myo-inositol 4-phosphate (1-16:1, 2-18:1) [endoplasmic reticulum membrane] → 1-phosphatidyl-1D-myo-inositol 4-phosphate (1-16:1, 2-18:1) [cell envelope] | several | - | - | -
1-phosphatidyl-1D-myo-inositol 4-phosphate (1-18:0, 2-18:1) transport, cell envelope-cytoplasm | 1-phosphatidyl-1D-myo-inositol 4-phosphate (1-18:0, 2-18:1) [cell envelope] → 1-phosphatidyl-1D-myo-inositol 4-phosphate (1-18:0, 2-18:1) [cytoplasm] | several | - | - | -
1-phosphatidyl-1D-myo-inositol 4-phosphate (1-18:0, 2-18:1) transport, cell envelope-cytoplasm (reversible) | 1-phosphatidyl-1D-myo-inositol 4-phosphate (1-18:0, 2-18:1) [cytoplasm] → 1-phosphatidyl-1D-myo-inositol 4-phosphate (1-18:0, 2-18:1) [cell envelope] | several | - | - | -
1-phosphatidyl-1D-myo-inositol 4-phosphate (1-18:0, 2-18:1) transport, cell envelope-ER membrane | 1-phosphatidyl-1D-myo-inositol 4-phosphate (1-18:0, 2-18:1) [cell envelope] → 1-phosphatidyl-1D-myo-inositol 4-phosphate (1-18:0, 2-18:1) [endoplasmic reticulum membrane] | several | - | - | -
1-phosphatidyl-1D-myo-inositol 4-phosphate (1-18:0, 2-18:1) transport, cell envelope-ER membrane (reversible) | 1-phosphatidyl-1D-myo-inositol 4-phosphate (1-18:0, 2-18:1) [endoplasmic reticulum membrane] → 1-phosphatidyl-1D-myo-inositol 4-phosphate (1-18:0, 2-18:1) [cell envelope] | several | - | - | -
1-phosphatidyl-1D-myo-inositol 4-phosphate (1-18:1, 2-18:1) transport, cell envelope-cytoplasm | 1-phosphatidyl-1D-myo-inositol 4-phosphate (1-18:1, 2-18:1) [cell envelope] → 1-phosphatidyl-1D-myo-inositol 4-phosphate (1-18:1, 2-18:1) [cytoplasm] | several | - | - | -
1-phosphatidyl-1D-myo-inositol 4-phosphate (1-18:1, 2-18:1) transport, cell envelope-cytoplasm (reversible) | 1-phosphatidyl-1D-myo-inositol 4-phosphate (1-18:1, 2-18:1) [cytoplasm] → 1-phosphatidyl-1D-myo-inositol 4-phosphate (1-18:1, 2-18:1) [cell envelope] | several | - | - | -
1-phosphatidyl-1D-myo-inositol 4-phosphate (1-18:1, 2-18:1) transport, cell envelope-ER membrane | 1-phosphatidyl-1D-myo-inositol 4-phosphate (1-18:1, 2-18:1) [cell envelope] → 1-phosphatidyl-1D-myo-inositol 4-phosphate (1-18:1, 2-18:1) [endoplasmic reticulum membrane] | several | - | - | -
1-phosphatidyl-1D-myo-inositol 4-phosphate (1-18:1, 2-18:1) transport, cell envelope-ER membrane (reversible) | 1-phosphatidyl-1D-myo-inositol 4-phosphate (1-18:1, 2-18:1) [endoplasmic reticulum membrane] → 1-phosphatidyl-1D-myo-inositol 4-phosphate (1-18:1, 2-18:1) [cell envelope] | several | - | - | -
1-phosphatidyl-1D-myo-inositol 3,5-bisphosphate (1-16:0, 2-16:1) transport, vacuolar membrane-cytoplasm | 1-phosphatidyl-1D-myo-inositol 3,5-bisphosphate (1-16:0, 2-16:1) [vacuolar membrane] → 1-phosphatidyl-1D-myo-inositol 3,5-bisphosphate (1-16:0, 2-16:1) [cytoplasm] | several | - | - | -
1-phosphatidyl-1D-myo-inositol 3,5-bisphosphate (1-16:0, 2-16:1) transport, vacuolar membrane-cytoplasm (reversible) | 1-phosphatidyl-1D-myo-inositol 3,5-bisphosphate (1-16:0, 2-16:1) [cytoplasm] → 1-phosphatidyl-1D-myo-inositol 3,5-bisphosphate (1-16:0, 2-16:1) [vacuolar membrane] | several | - | - | -
1-phosphatidyl-1D-myo-inositol 3,5-bisphosphate (1-16:0, 2-16:1) transport, vacuolar membrane-cell envelope | 1-phosphatidyl-1D-myo-inositol 3,5-bisphosphate (1-16:0, 2-16:1) [vacuolar membrane] → 1-phosphatidyl-1D-myo-inositol 3,5-bisphosphate (1-16:0, 2-16:1) [cell envelope] | several | - | - | -
1-phosphatidyl-1D-myo-inositol 3,5-bisphosphate (1-16:0, 2-16:1) transport, vacuolar membrane-cell envelope (reversible) | 1-phosphatidyl-1D-myo-inositol 3,5-bisphosphate (1-16:0, 2-16:1) [cell envelope] → 1-phosphatidyl-1D-myo-inositol 3,5-bisphosphate (1-16:0, 2-16:1) [vacuolar membrane] | several | - | - | -
1-phosphatidyl-1D-myo-inositol 3,5-bisphosphate (1-16:1, 2-16:1) transport, vacuolar membrane-cytoplasm | 1-phosphatidyl-1D-myo-inositol 3,5-bisphosphate (1-16:1, 2-16:1) [vacuolar membrane] → 1-phosphatidyl-1D-myo-inositol 3,5-bisphosphate (1-16:1, 2-16:1) [cytoplasm] | several | - | - | -
1-phosphatidyl-1D-myo-inositol 3,5-bisphosphate (1-16:1, 2-16:1) transport, vacuolar membrane-cytoplasm (reversible) | 1-phosphatidyl-1D-myo-inositol 3,5-bisphosphate (1-16:1, 2-16:1) [cytoplasm] → 1-phosphatidyl-1D-myo-inositol 3,5-bisphosphate (1-16:1, 2-16:1) [vacuolar membrane] | several | - | - | -
1-phosphatidyl-1D-myo-inositol 3,5-bisphosphate (1-16:1, 2-16:1) transport, vacuolar membrane-cell envelope | 1-phosphatidyl-1D-myo-inositol 3,5-bisphosphate (1-16:1, 2-16:1) [vacuolar membrane] → 1-phosphatidyl-1D-myo-inositol 3,5-bisphosphate (1-16:1, 2-16:1) [cell envelope] | several | - | - | -
1-phosphatidyl-1D-myo-inositol 3,5-bisphosphate (1-16:1, 2-16:1) transport, vacuolar membrane-cell envelope (reversible) | 1-phosphatidyl-1D-myo-inositol 3,5-bisphosphate (1-16:1, 2-16:1) [cell envelope] → 1-phosphatidyl-1D-myo-inositol 3,5-bisphosphate (1-16:1, 2-16:1) [vacuolar membrane] | several | - | - | -
1-phosphatidyl-1D-myo-inositol 3,5-bisphosphate (1-18:0, 2-16:1) transport, vacuolar membrane-cytoplasm | 1-phosphatidyl-1D-myo-inositol 3,5-bisphosphate (1-18:0, 2-16:1) [vacuolar membrane] → 1-phosphatidyl-1D-myo-inositol 3,5-bisphosphate (1-18:0, 2-16:1) [cytoplasm] | several | - | - | -
1-phosphatidyl-1D-myo-inositol 3,5-bisphosphate (1-18:0, 2-16:1) transport, vacuolar membrane-cytoplasm (reversible) | 1-phosphatidyl-1D-myo-inositol 3,5-bisphosphate (1-18:0, 2-16:1) [cytoplasm] → 1-phosphatidyl-1D-myo-inositol 3,5-bisphosphate (1-18:0, 2-16:1) [vacuolar membrane] | several | - | - | -
1-phosphatidyl-1D-myo-inositol 3,5-bisphosphate (1-18:0, 2-16:1) transport, vacuolar membrane-cell envelope | 1-phosphatidyl-1D-myo-inositol 3,5-bisphosphate (1-18:0, 2-16:1) [vacuolar membrane] → 1-phosphatidyl-1D-myo-inositol 3,5-bisphosphate (1-18:0, 2-16:1) [cell envelope] | several | - | - | -
1-phosphatidyl-1D-myo-inositol 3,5-bisphosphate (1-18:0, 2-16:1) transport, vacuolar membrane-cell envelope (reversible) | 1-phosphatidyl-1D-myo-inositol 3,5-bisphosphate (1-18:0, 2-16:1) [cell envelope] → 1-phosphatidyl-1D-myo-inositol 3,5-bisphosphate (1-18:0, 2-16:1) [vacuolar membrane] | several | - | - | -
1-phosphatidyl-1D-myo-inositol 3,5-bisphosphate (1-18:1, 2-16:1) transport, vacuolar membrane-cytoplasm | 1-phosphatidyl-1D-myo-inositol 3,5-bisphosphate (1-18:1, 2-16:1) [vacuolar membrane] → 1-phosphatidyl-1D-myo-inositol 3,5-bisphosphate (1-18:1, 2-16:1) [cytoplasm] | several | - | - | -
1-phosphatidyl-1D-myo-inositol 3,5-bisphosphate (1-18:1, 2-16:1) transport, vacuolar membrane-cytoplasm (reversible) | 1-phosphatidyl-1D-myo-inositol 3,5-bisphosphate (1-18:1, 2-16:1) [cytoplasm] → 1-phosphatidyl-1D-myo-inositol 3,5-bisphosphate (1-18:1, 2-16:1) [vacuolar membrane] | several | - | - | -
1-phosphatidyl-1D-myo-inositol 3,5-bisphosphate (1-18:1, 2-16:1) transport, vacuolar membrane-cell envelope | 1-phosphatidyl-1D-myo-inositol 3,5-bisphosphate (1-18:1, 2-16:1) [vacuolar membrane] → 1-phosphatidyl-1D-myo-inositol 3,5-bisphosphate (1-18:1, 2-16:1) [cell envelope] | several | - | - | -
1-phosphatidyl-1D-myo-inositol 3,5-bisphosphate (1-18:1, 2-16:1) transport, vacuolar membrane-cell envelope (reversible) | 1-phosphatidyl-1D-myo-inositol 3,5-bisphosphate (1-18:1, 2-16:1) [cell envelope] → 1-phosphatidyl-1D-myo-inositol 3,5-bisphosphate (1-18:1, 2-16:1) [vacuolar membrane] | several | - | - | -
1-phosphatidyl-1D-myo-inositol 3,5-bisphosphate (1-16:0, 2-18:1) transport, vacuolar membrane-cytoplasm | 1-phosphatidyl-1D-myo-inositol 3,5-bisphosphate (1-16:0, 2-18:1) [vacuolar membrane] → 1-phosphatidyl-1D-myo-inositol 3,5-bisphosphate (1-16:0, 2-18:1) [cytoplasm] | several | - | - | -
1-phosphatidyl-1D-myo-inositol 3,5-bisphosphate (1-16:0, 2-18:1) transport, vacuolar membrane-cytoplasm (reversible) | 1-phosphatidyl-1D-myo-inositol 3,5-bisphosphate (1-16:0, 2-18:1) [cytoplasm] → 1-phosphatidyl-1D-myo-inositol 3,5-bisphosphate (1-16:0, 2-18:1) [vacuolar membrane] | several | - | - | -
1-phosphatidyl-1D-myo-inositol 3,5-bisphosphate (1-16:0, 2-18:1) transport, vacuolar membrane-cell envelope | 1-phosphatidyl-1D-myo-inositol 3,5-bisphosphate (1-16:0, 2-18:1) [vacuolar membrane] → 1-phosphatidyl-1D-myo-inositol 3,5-bisphosphate (1-16:0, 2-18:1) [cell envelope] | several | - | - | -
1-phosphatidyl-1D-myo-inositol 3,5-bisphosphate (1-16:0, 2-18:1) transport, vacuolar membrane-cell envelope (reversible) | 1-phosphatidyl-1D-myo-inositol 3,5-bisphosphate (1-16:0, 2-18:1) [cell envelope] → 1-phosphatidyl-1D-myo-inositol 3,5-bisphosphate (1-16:0, 2-18:1) [vacuolar membrane] | several | - | - | -
1-phosphatidyl-1D-myo-inositol 3,5-bisphosphate (1-16:1, 2-18:1) transport, vacuolar membrane-cytoplasm | 1-phosphatidyl-1D-myo-inositol 3,5-bisphosphate (1-16:1, 2-18:1) [vacuolar membrane] → 1-phosphatidyl-1D-myo-inositol 3,5-bisphosphate (1-16:1, 2-18:1) [cytoplasm] | several | - | - | -
1-phosphatidyl-1D-myo-inositol 3,5-bisphosphate (1-16:1, 2-18:1) transport, vacuolar membrane-cytoplasm (reversible) | 1-phosphatidyl-1D-myo-inositol 3,5-bisphosphate (1-16:1, 2-18:1) [cytoplasm] → 1-phosphatidyl-1D-myo-inositol 3,5-bisphosphate (1-16:1, 2-18:1) [vacuolar membrane] | several | - | - | -
1-phosphatidyl-1D-myo-inositol 3,5-bisphosphate (1-16:1, 2-18:1) transport, vacuolar membrane-cell envelope | 1-phosphatidyl-1D-myo-inositol 3,5-bisphosphate (1-16:1, 2-18:1) [vacuolar membrane] → 1-phosphatidyl-1D-myo-inositol 3,5-bisphosphate (1-16:1, 2-18:1) [cell envelope] | several | - | - | -
1-phosphatidyl-1D-myo-inositol 3,5-bisphosphate (1-16:1, 2-18:1) transport, vacuolar membrane-cell envelope (reversible) | 1-phosphatidyl-1D-myo-inositol 3,5-bisphosphate (1-16:1, 2-18:1) [cell envelope] → 1-phosphatidyl-1D-myo-inositol 3,5-bisphosphate (1-16:1, 2-18:1) [vacuolar membrane] | several | - | - | -
1-phosphatidyl-1D-myo-inositol 3,5-bisphosphate (1-18:0, 2-18:1) transport, vacuolar membrane-cytoplasm | 1-phosphatidyl-1D-myo-inositol 3,5-bisphosphate (1-18:0, 2-18:1) [vacuolar membrane] → 1-phosphatidyl-1D-myo-inositol 3,5-bisphosphate (1-18:0, 2-18:1) [cytoplasm] | several | - | - | -
1-phosphatidyl-1D-myo-inositol 3,5-bisphosphate (1-18:0, 2-18:1) transport, vacuolar membrane-cytoplasm (reversible) | 1-phosphatidyl-1D-myo-inositol 3,5-bisphosphate (1-18:0, 2-18:1) [cytoplasm] → 1-phosphatidyl-1D-myo-inositol 3,5-bisphosphate (1-18:0, 2-18:1) [vacuolar membrane] | several | - | - | -